# Toluene degradation - Rhizobium etli bv. mimosae Mim1
KEGG pathway rel00623
Organism: Rhizobium etli bv. mimosae Mim1 (Prokaryotes > Bacteria > Alphaproteobacteria > Rhizobium)
Derived from the reference map by orthology, which does not show that the pathway is active here.
Class: Metabolism > Xenobiotics biodegradation and metabolism

Reactions
* 4-Methylcatechol => 3-Methyl-cis,cis-hexadienedioate. 4-Methylcatechol + Oxygen <=> 3-Methyl-cis,cis-hexadienedioate (R05299, EC 1.13.11.1). Catalysed by catechol 1,2-dioxygenase: REMIM1_CH02308.
* 3-Chloro-2-methyldienelactone => 3-Chloro-2-methylmaleylacetate. 3-Chloro-2-methyldienelactone + H2O <=> 3-Chloro-2-methylmaleylacetate (R09220, EC 3.1.1.45). Catalysed by carboxymethylenebutenolidase: REMIM1_PD00386.
* 2-Chloro-5-methyl-cis-dienelactone => 2-Chloro-5-methylmaleylacetate. 2-Chloro-5-methyl-cis-dienelactone + H2O <=> 2-Chloro-5-methylmaleylacetate (R09222, EC 3.1.1.45). Catalysed by carboxymethylenebutenolidase: REMIM1_PD00386.
